Organism: Canis lupus familiaris

Ligands in cell-cell communication lists:
COL3A1: listed by ConnectomeDB2025; inferred from the human pair; PMID 21768377
TGM2: listed by ConnectomeDB2025; inferred from the human pair; PMID 16757564

Receptor: ADGRG1